CTP biosynthesis via salvage pathway in Emergomyces africanus

Class: Pyrimidine metabolism. Proteins placed by automatic annotation (unreviewed entries).

Sub-pathway: CTP from cytidine
Step 1 of 3: uridine/cytidine kinase (EC 2.7.1.48). Genes: ACJ72_01725 (A0A1B7P4E6)
  cytidine + ATP = CMP + ADP + H(+) [RHEA:24674]
  uridine + ATP = UMP + ADP + H(+) [RHEA:16825]
